Organism: Oceanospirillum sediminis. Proteins placed by automatic annotation (unreviewed entries).

Sub-pathway: L-homoserine from L-aspartate
Step 1 of 3: aspartate kinase (EC 2.7.2.4). Genes: H4O21_06820 (A0A839IQ08), H4O21_14420 (A0A839IQN4)
  L-aspartate + ATP = 4-phospho-L-aspartate + ADP [RHEA:23776]
Step 2 of 3: aspartate-semialdehyde dehydrogenase (EC 1.2.1.11). Genes: asd (H4O21_10455, A0A839IR57)
  L-aspartate 4-semialdehyde + phosphate + NADP(+) = 4-phospho-L-aspartate + NADPH + H(+) [RHEA:24284]
Step 3 of 3: homoserine dehydrogenase (EC 1.1.1.3). Genes: H4O21_01475 (A0A839IKQ5)
  L-homoserine + NAD(+) = L-aspartate 4-semialdehyde + NADH + H(+) [RHEA:15757]

Sub-pathway: O-succinyl-L-homoserine from L-homoserine
Step 1 of 1: homoserine O-succinyltransferase (EC 2.3.1.46). Genes: metXS (H4O21_07450, A0A839IPK3)
  L-homoserine + succinyl-CoA = O-succinyl-L-homoserine + CoA [RHEA:22008]

Sub-pathway: L-homocysteine from O-succinyl-L-homoserine
Step 1 of 1. Genes: metZ (H4O21_10510, A0A839INI8)
  O-succinyl-L-homoserine + hydrogen sulfide = L-homocysteine + succinate [RHEA:27826]

Sub-pathway: L-methionine from L-homocysteine (MetH route)
Step 1 of 1: methionine synthase (EC 2.1.1.13). Genes: metH (H4O21_21380, A0A839IXR4)
  (6S)-5-methyl-5,6,7,8-tetrahydrofolate + L-homocysteine = (6S)-5,6,7,8-tetrahydrofolate + L-methionine [RHEA:11172]

Not placed at a step:
Other members. Genes: H4O21_24585 (A0A839IXV4)

Pathway: L-methionine biosynthesis via de novo pathway (amino-acid biosynthesis) in Oceanospirillum sediminis.
